A KEGG organism pathway
Organism: Pseudoalteromonas piratica (Prokaryotes > Bacteria > other Gammaproteobacteria > Pseudoalteromonas)
Genes are placed on KEGG's reference pathway by orthology. The organism may not use every step.

Genes:
* OM33_01600: beta-N-acetylhexosaminidase [K12373; EC 3.2.1.52]
* OM33_20315: beta-N-acetylhexosaminidase [K12373; EC 3.2.1.52]
* OM33_20645: beta-N-acetylhexosaminidase [K12373; EC 3.2.1.52]
* OM33_19040: serine/threonine protein phosphatase [K14379; EC 3.1.3.2]

The pathway described above: Lysosome - Pseudoalteromonas piratica
KEGG pathway pseo04142
Class: Cellular Processes > Transport and catabolism

Lysosomes are membrane-delimited organelles in animal cells serving as the cell's main digestive compartment to which all sorts of macromolecules are delivered for degradation. They contain more than 40 hydrolases in an acidic environment (pH of about 5). After synthesis in the ER, lysosomal enzymes are decorated with mannose-6-phosphate residues, which are recognized by mannose-6-phosphate receptors in the trans-Golgi network. They are packaged into clathrin-coated vesicles and are transported to late endosomes. Substances for digestion are acquired by the lysosomes via a series of processes including endocytosis, phagocytosis, and autophagy.
